Protein translocation > nucleus > nucleocytoplasmic transport > nuclear pore complex (NPC) > outer ring > scaffold nucleoporin (RAE1)
Eragrostis curvula, MapMan bin assignment (PLAZA 5.0)

Identifier: 23.5.1.1.1.9
Parent bin: Protein translocation > nucleus > nucleocytoplasmic transport > nuclear pore complex (NPC) > outer ring

Genes assigned to this bin (3):
- EJB05_51946
- EJB05_09474
- EJB05_51960
